AGORA2 Victivallis vadensis DSM 14823: Biotin metabolism
Organism: Victivallis vadensis DSM 14823
5 reactions and 7 genes.

1. 8-amino-7-oxononanoate synthase, EC 2.3.1.47
   L-alanine + H+ + Pimeloyl-CoA <=> 8-Amino-7-oxononanoate + CO2 + CoA  (cytosol)
   Genes: Victivallis_vadensis_DSM_14823__.RAST.CDS.27
   MetaNetX MNXR733

2. adenosylmethionine-8-amino-7-oxononanoate transaminase, EC 2.6.1.62
   8-Amino-7-oxononanoate + S-Adenosyl-L-methionine <=> S-Adenosyl-4-methylthio-2-oxobutanoate + 7,8-Diaminononanoate  (cytosol)
   Genes: Victivallis_vadensis_DSM_14823__.RAST.CDS.31
   MetaNetX MNXR700

3. dethiobiotin synthase, EC 6.3.3.3
   ATP + CO2 + 7,8-Diaminononanoate => ADP + Dethiobiotin + 3 H+ + phosphate  (cytosol)
   Genes: Victivallis_vadensis_DSM_14823__.RAST.CDS.30
   MetaNetX MNXR1455

4. Biotin synthase, EC 2.8.1.6
   S-Adenosyl-L-methionine + Dethiobiotin + Sulfur => Biotin + 5-Deoxyadenosine + H+ + L-methionine  (cytosol)
   Genes: Victivallis_vadensis_DSM_14823__.RAST.CDS.2094 or Victivallis_vadensis_DSM_14823__.RAST.CDS.281
   MetaNetX MNXR81823

5. biotin-carboxyl-carrier-protein:carbon-dioxide ligase (ADP-forming)
   Holocarboxylase (biotin covalent bound to Lys residue of apoC) + ATP + Bicarbonate => ADP + Carboxybiotin-carboxyl-carrier protein + H+ + phosphate  (cytosol)
   Genes: unknown gene and Victivallis_vadensis_DSM_14823__.RAST.CDS.1048 and unknown gene and Victivallis_vadensis_DSM_14823__.RAST.CDS.1047

Genes: Victivallis_vadensis_DSM_14823__.RAST.CDS.31, Victivallis_vadensis_DSM_14823__.RAST.CDS.27, Victivallis_vadensis_DSM_14823__.RAST.CDS.1048, Victivallis_vadensis_DSM_14823__.RAST.CDS.1047, Victivallis_vadensis_DSM_14823__.RAST.CDS.2094, Victivallis_vadensis_DSM_14823__.RAST.CDS.281, Victivallis_vadensis_DSM_14823__.RAST.CDS.30